Interleukin-1 (IL-1) structural pathway
Gallus gallus pathway, WikiPathways WP2637
This pathway was inferred from Homo sapiens pathway WP2637.gpml (WP2637_r137817) with a 83.0% conversion rate.
Classified as: signaling pathway; interleukin-1 signaling pathway

IL-1 signaling pathway reconstructed by combining related pathways and information from the literature. This detailed map of IL-1 signaling presents the protein-protein interactions and the resulting cellular events. The colored nodes represent proteins having experimentally identified 3D structures and the white nodes are the proteins without 3D structures. The edges represent protein-protein interactions (straight/dashed arrows relate to available/unavailable 3D structures of proteins) or associations leading to cellular events such as cell cycle or gene expression (dashed arrows beginning with circular heads).


Pathway published in doi:10.1371/journal.pcbi.1003470.g002.

Proteins on this pathway have targeted assays available via the CPTAC Assay Portal.

How the pathway is wired:
- TAB1 is linked to MAP3K7 (PMID 22307082)
- MAP3K7 is linked to TAB2
- MAP3K7 -> MAP3K14
- TAB2 is linked to TAB3
- MAP3K14 -> CHUK
- CHUK is linked to TANK
- CHUK -> IKBKB
- TANK is linked to IKBKB
- IKBKB -> MAP3K8
- MAP3K8 -> MAPK11
- MAP3K8 -> MAPK14
- MAP3K8 -> (MAPK8, MAPK9, MAPK10)
- MAP3K8 -> (ERK1, MAPK3)
- MAP3K8 -> MAP2K2
- MAPK11 -> MAPKAPK2
- MAPK11 -> RPS6KA5
- MAPK11 -> ATF2
- MAPK11 -> ELK1
- MAPK11 -> MBP
- MAPK11 -> MKNK1
- MAPKAPK2 -> HSP27
- RPS6KA5 -> CREB341
- RPS6KA5 -> Histone H3
- CREB341 -> [Modification] [nucleus]
- Histone H3 -> [cyclinD1 etc.] [nucleus]
- ATF2 -> [Modification] [nucleus]
- MKNK1 -> EIF4E
- EIF4E -> [Translation]
- MAPK14 -> MAPKAPK2
- MAPK14 -> RPS6KA5
- MAPK14 -> ATF2
- MAPK14 -> ELK1
- MAPK14 -> MBP
- MAPK14 -> MKNK1
- (MAPK8, MAPK9, MAPK10) -> ATF2
- (MAPK8, MAPK9, MAPK10) -> ELK1
- (MAPK8, MAPK9, MAPK10) -> MAPK9
- (MAPK8, MAPK9, MAPK10) -> FOS
- MAPK9 is linked to FOS
- MAPK9 -> [B-defensin2 etc] [nucleus]
- FOS -> [B-defensin2 etc] [nucleus]
- (ERK1, MAPK3) -> RPS6KA5
- (ERK1, MAPK3) -> ATF2
- (ERK1, MAPK3) -> ELK1
- (ERK1, MAPK3) -> MBP
- (ERK1, MAPK3) -> MKNK1
- (ERK1, MAPK3) -> FOS
- (ERK1, MAPK3) -> MYC
- (ERK1, MAPK3) -> MKNK2
- MYC -> [Cell Cycle] [nucleus]
- MAP2K2 -> (ERK1, MAPK3)
- IL1A -> IL1R1
- IL1A -> IL1RAP
- IL1R1 -> IRAK1
- IL1R1 -> MYD88
- IL1R1 -> TOLLIP
- IL1R1 is linked to IL1RAP
- IRAK1 is linked to IRAK2
- IRAK2 is linked to TRAF6
- TRAF6 -> MAP3K3
- TRAF6 -> MAP3K1
- TRAF6 -> (MAP3K7, TAB1, TAB2, TAB3)
- TRAF6 is linked to TOLLIP
- TRAF6 -> IRF7
- MAP3K3 -> MAP2K3
- MAP3K3 -> MAP2K6
- MAP3K3 -> MAP2K4
- MAP3K3 -> MAP2K7
- MAP2K3 -> MAPK11
- MAP2K3 -> MAPK14
- MAP2K6 -> MAPK11
- MAP2K6 -> MAPK14
- MAP2K4 -> MAPK11
- MAP2K4 -> MAPK14
- MAP2K4 -> (MAPK8, MAPK9, MAPK10)
- MAP2K7 -> (MAPK8, MAPK9, MAPK10)
- MAP3K1 -> MAP2K3
- MAP3K1 -> MAP2K6
- MAP3K1 -> MAP2K4
- MAP3K1 -> MAP2K7
- MAP3K1 -> MAP2K1
- MAP3K1 -> CHUK
- MAP2K1 -> (ERK1, MAPK3)
- IRF7 -> [IFNalpha/beta] [nucleus]
- MYD88 is linked to IRAK1
- MYD88 is linked to IRAK2
- MYD88 is linked to TRAF6
- MYD88 is linked to IRAK4
- MYD88 -> IRF7
- IRAK4 is linked to IRAK2
- IRAK4 is linked to TRAF6
- IL1RAP -> IRAK1
- IL1RAP -> MYD88
- IL1RAP -> TOLLIP
- (CHUK, TANK, IKBKB) -> NFKB1
- (CHUK, TANK, IKBKB) -> IkapaBalpha
- (CHUK, TANK, IKBKB) -> NFKBIB
- (CHUK, TANK, IKBKB) -> (NF-kappaB p50, RELA)
- NFKB1 -> MAP3K8
- IkapaBalpha -> (NF-kappaB p50, RELA)
- (NF-kappaB p50, RELA) -> [IL1,8,6, TNFa, IFNg, COX2, iNOS] [nucleus]
- NFKBIB -> (NF-kappaB p50, RELA)
- IL1B -> IL1R1
- IL1B -> IL1RAP
- NF-kappaB p50 is linked to RELA

Members (45): MYD88, MAP3K8, MAP3K1, CHUK, IRAK4, IRF7, MAP3K7, NFKB1, RPS6KA5, TRAF6, TOLLIP, MAPK8, IRAK2, IL1R1, MAP2K3, HSP27, RELA, MAP3K14, MAPKAPK2, TAB1, MAP3K3, MAPK11, MBP, IL1B, IL1RAP, TAB2, TAB3, MAP2K6, MAP2K4, MAP2K7, MAP2K1, MAP2K2, TANK, IKBKB, MAPK14, MAPK9, MAPK10, MAPK3, NFKBIB, ATF2, MKNK1, FOS, MYC, MKNK2, EIF4E

Linked pathways: Translation; Modification; cyclinD1 etc.; IL1,8,6, TNFa, IFNg, COX2, iNOS; B-defensin2 etc; IFNalpha/beta; Cell Cycle
References:
- Lawson C et al. (2007) Increased expression of interleukin-1 receptor type 1 in active endometriotic lesions. Reproduction. PMID 17244752
- Chang L et al. (2001) Mammalian MAP kinase signalling cascades. Nature. PMID 11242034
- Pizarro TT et al. (2007) Cloning IL-1 and the birth of a new era in cytokine biology. J Immunol. PMID 17442919
- Dunn E et al. (2001) Annotating genes with potential roles in the immune system: six new members of the IL-1 family. Trends Immunol. PMID 11574261
- Pathak S et al. (2012) O-GlcNAcylation of TAB1 modulates TAK1-mediated cytokine release. EMBO J. PMID 22307082
- Sims JE et al. (2001) A new nomenclature for IL-1-family genes. Trends Immunol. PMID 11574262
- Martinon F et al. (2009) The inflammasomes: guardians of the body. Annu Rev Immunol. PMID 19302040
- Acuner Ozbabacan SE et al. (2014) The Structural Pathway of Interleukin 1 (IL-1) Initiated Signaling Reveals Mechanisms of Oncogenic Mutations and SNPs in Inflammation and Cancer. PLoS Comput Biol. PMID 24550720